CDP-diacylglycerol biosynthesis in Branchiibius hedensis

Class: Phospholipid metabolism. Proteins placed by automatic annotation (unreviewed entries).

Sub-pathway: CDP-diacylglycerol from sn-glycerol 3-phosphate
Step 3 of 3: phosphatidate cytidylyltransferase (EC 2.7.7.41). Genes: SAMN04489750_1976 (A0A2Y8ZQJ4)
  a 1,2-diacyl-sn-glycero-3-phosphate + CTP + H(+) = a CDP-1,2-diacyl-sn-glycerol + diphosphate [RHEA:16229]
